Organism: Armillaria ostoyae. Proteins placed by automatic annotation (unreviewed entries).

Sub-pathway: L-glutamate 5-semialdehyde from L-glutamate
Step 2 of 2: glutamate-5-semialdehyde dehydrogenase (EC 1.2.1.41). Genes: ARMOST_07296 (A0A284R5F1)
  L-glutamate 5-semialdehyde + phosphate + NADP(+) = L-glutamyl 5-phosphate + NADPH + H(+) [RHEA:19541]

Sub-pathway: L-glutamate 5-semialdehyde from L-ornithine
Step 1 of 1: ornithine aminotransferase (EC 2.6.1.13). Genes: ARMOST_14290 (A0A284RQC8)
  a 2-oxocarboxylate + L-ornithine = L-glutamate 5-semialdehyde + an L-alpha-amino acid [RHEA:13877]

Sub-pathway: L-proline from L-glutamate 5-semialdehyde
Step 1 of 1: pyrroline-5-carboxylate reductase (EC 1.5.1.2). Genes: ARMOST_03582 (A0A284QUW8)
  L-proline + NADP(+) = (S)-1-pyrroline-5-carboxylate + NADPH + 2 H(+) [RHEA:14109]

Pathway: L-proline biosynthesis (amino-acid biosynthesis) in Armillaria ostoyae.
